Pentose phosphate pathway in Pukyongiella litopenaei

Class: Carbohydrate degradation. Proteins placed by automatic annotation (unreviewed entries).

Sub-pathway: D-ribose 5-phosphate from D-ribulose 5-phosphate (non-oxidative stage)
Step 1 of 1: ribose-5-phosphate isomerase (EC 5.3.1.6). Genes: rpiA (C6Y53_04105, A0A2S0MM50)
  aldehydo-D-ribose 5-phosphate = D-ribulose 5-phosphate [RHEA:14657]

Sub-pathway: D-glyceraldehyde 3-phosphate and beta-D-fructose 6-phosphate from D-ribose 5-phosphate and D-xylulose 5-phosphate (non-oxidative stage)
Step 2 of 3: transaldolase (EC 2.2.1.2). Genes: fsa (C6Y53_15620, A0A2S0MT03)
  D-sedoheptulose 7-phosphate + D-glyceraldehyde 3-phosphate = D-erythrose 4-phosphate + beta-D-fructose 6-phosphate [RHEA:17053]

Sub-pathway: D-ribulose 5-phosphate from D-glucose 6-phosphate (oxidative stage)
Step 1 of 3: glucose-6-phosphate dehydrogenase (NADP(+)) (EC 1.1.1.49); glucose-6-phosphate dehydrogenase [NAD(P)(+)] (EC 1.1.1.363). Genes: zwf (C6Y53_01205, A0A2S0MKQ6)
  D-glucose 6-phosphate + NADP(+) = 6-phospho-D-glucono-1,5-lactone + NADPH + H(+) [RHEA:15841]
Step 2 of 3: 6-phosphogluconolactonase (EC 3.1.1.31). Genes: pgl (C6Y53_01200, A0A2S0MKP2)
  6-phospho-D-glucono-1,5-lactone + H2O = 6-phospho-D-gluconate + H(+) [RHEA:12556]
